A KEGG organism pathway
Organism: Quillaja saponaria (soapbark tree) (Eukaryotes > Plants > Eudicots > Quillaja family)
Projected from a reference pathway through KEGG orthologs, so not all of it need apply to this organism.

## Reactions
- Dimethylallyl diphosphate + tRNA => tRNA containing 6-isopentenyladenosine. Dimethylallyl diphosphate + tRNA adenine <=> Diphosphate + tRNA containing 6-isopentenyladenosine (R01122, EC 2.5.1.75). Catalysed by tRNA dimethylallyltransferase: O6P43_000433, O6P43_029165.
- UDP-glucose + cis-Zeatin => O-beta-D-Glucopyranosyl-cis-zeatin + UDP. UDP-glucose + cis-Zeatin <=> UDP + O-beta-D-Glucopyranosyl-cis-zeatin (R07260, EC 2.4.1.215). Catalysed by cis-zeatin O-glucosyltransferase: O6P43_010122, O6P43_010124, O6P43_006486.
- Dimethylallyl diphosphate + AMP => N6-(delta2-Isopentenyl)-adenosine 5'-monophosphate. Dimethylallyl diphosphate + AMP <=> Diphosphate + N6-(delta2-Isopentenyl)-adenosine 5'-monophosphate (R04038, EC 2.5.1.27). Catalysed by adenylate dimethylallyltransferase (cytokinin synthase): O6P43_007063, O6P43_025717, O6P43_010653, O6P43_003439, O6P43_021632, O6P43_021634, O6P43_032737.
- N6-(delta2-Isopentenyl)-adenosine 5'-monophosphate => trans-Zeatin riboside monophosphate. N6-(delta2-Isopentenyl)-adenosine 5'-monophosphate + [Reduced NADPH---hemoprotein reductase] + Oxygen <=> trans-Zeatin riboside monophosphate + [Oxidized NADPH---hemoprotein reductase] + H2O (R08055). Catalysed by cytokinin trans-hydroxylase: O6P43_009280, O6P43_005608.
- Dihydrozeatin + UDP-glucose => UDP + Dihydrozeatin-O-glucoside. Dihydrozeatin + UDP-glucose <=> Dihydrozeatin-O-glucoside + UDP (R08076, EC 2.4.1.-). Catalysed by UDP-glucosyltransferase 73C: O6P43_010216, O6P43_010219, O6P43_010220, O6P43_010221, O6P43_010222, O6P43_010223, O6P43_010224, O6P43_010225, O6P43_010226, O6P43_006207, O6P43_006562, O6P43_006596.
- N6-(Delta2-Isopentenyl)-adenine => 3-Methyl-2-butenal + Adenine. N6-(Delta2-Isopentenyl)-adenine + H2O + Acceptor <=> Adenine + 3-Methyl-2-butenal + Reduced acceptor (R05708, EC 1.5.99.12). Catalysed by cytokinin dehydrogenase: O6P43_001421, O6P43_018623, O6P43_002754, O6P43_002755, O6P43_029631, O6P43_006465, O6P43_022419, O6P43_022420, O6P43_016218.
- Dimethylallyl diphosphate + ATP => Isopentenyladenosine-5'-triphosphate. Dimethylallyl diphosphate + ATP <=> Isopentenyladenosine-5'-triphosphate + Diphosphate (R08051, EC 2.5.1.112). Catalysed by adenylate dimethylallyltransferase (cytokinin synthase): O6P43_007063, O6P43_025717, O6P43_010653, O6P43_003439, O6P43_021632, O6P43_021634, O6P43_032737.
- Isopentenyladenosine-5'-triphosphate => trans-Zeatin riboside triphosphate. Isopentenyladenosine-5'-triphosphate + [Reduced NADPH---hemoprotein reductase] + Oxygen <=> trans-Zeatin riboside triphosphate + [Oxidized NADPH---hemoprotein reductase] + H2O (R08053). Catalysed by cytokinin trans-hydroxylase: O6P43_009280, O6P43_005608.
- Isopentenyladenosine-5'-diphosphate => trans-Zeatin riboside diphosphate. Isopentenyladenosine-5'-diphosphate + [Reduced NADPH---hemoprotein reductase] + Oxygen <=> trans-Zeatin riboside diphosphate + [Oxidized NADPH---hemoprotein reductase] + H2O (R08054). Catalysed by cytokinin trans-hydroxylase: O6P43_009280, O6P43_005608.
- Dimethylallyl diphosphate + ADP => Isopentenyladenosine-5'-diphosphate. Dimethylallyl diphosphate + ADP <=> Isopentenyladenosine-5'-diphosphate + Diphosphate (R08052, EC 2.5.1.112). Catalysed by adenylate dimethylallyltransferase (cytokinin synthase): O6P43_007063, O6P43_025717, O6P43_010653, O6P43_003439, O6P43_021632, O6P43_021634, O6P43_032737.

The pathway described above: Zeatin biosynthesis - Quillaja saponaria (soapbark tree)
KEGG pathway qsa00908
Class: Metabolism > Metabolism of terpenoids and polyketides

Zeatin is a member of the cytokinin family, a class of phytohormones involved in various processes of growth and development in plants. Most abundant cytokinins are adenine-type, where the N6 position of adenine is substituted with an isoprenoid, such as in zeatin, or an aromatic side chain, such as in kinetin. Zeatin can be synthesized in two different pathways: the tRNA pathway and the AMP pathway. In the tRNA pathway zeatin is a recycled product of isopentenylated tRNAs. In the AMP pathway zeatin is synthesized from an isopentenyl donor, dimethylallyl diphosphate (DMAPP), and AMP, ADP, or ATP by isopentenyltransferases. After synthesis cytokinins can be glucosylated.
